Leukocyte transendothelial migration - Mirounga leonina (Southern elephant seal)
KEGG pathway mlx04670
Organism: Mirounga leonina (Southern elephant seal) (Eukaryotes > Animals > Mammals > Carnivora)
The steps and any description are KEGG's general ones. This genome's genes are matched to them by orthology.
Class: Organismal Systems > Immune system

Leukocyte migaration from the blood into tissues is vital for immune surveillance and inflammation. During this diapedesis of leukocytes, the leukocytes bind to endothelial cell adhesion molecules (CAM) and then migrate across the vascular endothelium. A leukocyte adherent to CAMs on the endothelial cells moves forward by leading-edge protrusion and retraction of its tail. In this process, alphaL /beta2 integrin activates through Vav1, RhoA, which subsequently activates the kinase p160ROCK. ROCK activation leads to MLC phosphorylation, resulting in retraction of the actin cytoskeleton. Moreover, Leukocytes activate endothelial cell signals that stimulate endothelial cell retraction during localized dissociation of the endothelial cell junctions. ICAM-1-mediated signals activate an endothelial cell calcium flux and PKC, which are required for ICAM-1 dependent leukocyte migration. VCAM-1 is involved in the opening of the "endothelial passage" through which leukocytes can extravasate. In this regard, VCAM-1 ligation induces NADPH oxidase activation and the production of reactive oxygen species (ROS) in a Rac-mediated manner, with subsequent activation of matrix metallopoteinases and loss of VE-cadherin-mediated adhesion.

Interactions and regulation (reference wiring, genes placed by orthology):
  RAPGEF4/RAPGEF3 activates the complex of RAP1A/RAP1B/118010439 [RAP1A] + RASSF5.
  The complex of RAP1A/RAP1B/118010439 [RAP1A] + RASSF5 activates the complex of ITGB1 + ITGA4, the complex of ITGAL + ITGB2 and the complex of ITGAM + ITGB2.
  The complex of ITGAL + ITGB2 activates VAV1/VAV2/VAV3.
  The complex of ITGAL + ITGB2 acts indirectly on PTK2B.
  VAV1/VAV2/VAV3 activates RHOA.
  RHOA activates ROCK1/ROCK2.
  ROCK1/ROCK2 activates MYL2 group (MYL2, MYL5, MYL7, MYL9, MYL10, MYL11, 118004378 [MYL12], 118004379 [MYL12], 118024266 [MYL12]).
  PTK2B acts indirectly on VAV1/VAV2/VAV3.
  VAV1/VAV2/VAV3 activates RAC2, CDC42/118004774 [CDC42]/118011345 [CDC42] and RAC1/118018155 [RAC1].
  JAM3 binds the complex of ITGB2 + ITGAM.
  F11R binds the complex of ITGB2 + ITGAL.
  VCAM1 binds the complex of ITGB1 + ITGA4 and MSN/118001842 [EZR]/118001965 [EZR].
  VCAM1 acts indirectly on PIK3CB group (PIK3CB, PIK3CA, PIK3CD, PIK3R2, PIK3R1, PIK3R3).
  MSN/118001842 [EZR]/118001965 [EZR] acts indirectly on ACTB/ACTG1.
  PIK3CB group acts indirectly on RAC1/118018155 [RAC1].
  RAC1/118018155 [RAC1] activates the complex of CYBB + 118023475 [CYBA] + NCF2 + NCF1 + NCF4.
  MSN/118001842 [EZR]/118001965 [EZR] binds ICAM1.
  ICAM1 binds the complex of ITGAL + ITGB2.
  ICAM1 activates PLCG1/PLCG2.
  ICAM1 acts indirectly on RHOA.
  RHOA acts indirectly on PTK2, PXN and BCAR1.
  ROCK1/ROCK2 activates MYL2 group by phosphorylation.
  MYL2 group activates ACTB/ACTG1.
  ACTB/ACTG1 binds CTNNA2 group (CTNNA2, CTNNA1, 118017833 [CTNNA], 118018595 [CTNNA]).
  CTNNA2 group binds CTNNB1.
  THY1 binds the complex of ITGAM + ITGB2.
  THY1 inhibits ARHGAP35/118002902 [ARHGAP5]/118002910 [ARHGAP5].
  ARHGAP35/118002902 [ARHGAP5]/118002910 [ARHGAP5] inhibits RHOA.
  CXCL12 binds CXCR4.
  CXCR4 binds GNAI2/GNAI3/GNAI1.
  CXCR4 acts indirectly on PTK2B.
  GNAI2/GNAI3/GNAI1 activates PIK3CB group.
  PIK3CB group activates ITK/TXK.
  ITK/TXK activates VAV1/VAV2/VAV3.
  JAM2 binds the complex of ITGB1 + ITGA4.
  CD99L2/CD99 binds CD99L2/CD99.
  PECAM1 binds CTNNB1.
  PECAM1 dissociates from PECAM1.
  PRKCA/PRKCB/PRKCG acts indirectly on PTK2, PXN and BCAR1.
  RAP1A/RAP1B/118010439 [RAP1A] inhibits RHOA and SIPA1.
  RAP1A/RAP1B/118010439 [RAP1A] binds 118001767 [AF6]/118001899 [AF6].
  CLDN3 group (CLDN3, CLDN15, CLDN4, CLDN5, CLDN18, CLDN7, CLDN11, CLDN16, CLDN1, CLDN10, CLDN23, CLDN2, CLDN25, CLDN17, CLDN8, CLDN14, CLDN19, CLDN12, CLDN9, CLDN6, CLDN34, OCLN, ESAM, 118001783 [CLDN], 118002002 [CLDN]) binds CLDN3 group.
  CDH5 binds CTNND1 and CTNNB1.
  CDH5 dissociates from CDH5.

Genes:
  MAPK11 (117997742): mitogen-activated protein kinase 11 isoform X1 [K04441; EC 2.7.11.24]
  MAPK12 (117997743): mitogen-activated protein kinase 12 [K04441; EC 2.7.11.24]
  PRKCG (117997993): protein kinase C gamma type [K19663; EC 2.7.11.13]
  VASP (117998144): vasodilator-stimulated phosphoprotein isoform X1 [K06274]
  ARHGAP35 (117998186): rho GTPase-activating protein 35 [K05732]
  RAC2 (117998715): ras-related C3 botulinum toxin substrate 2 isoform X1 [K07860]
  NCF4 (117998727): neutrophil cytosol factor 4 isoform X1 [K08012]
  PRKCB (117999123): protein kinase C beta type isoform X1 [K19662; EC 2.7.11.13]
  CLDN3 (117999202): claudin-3 [K06087]
  MYL10 (117999242): myosin regulatory light chain 10 [K12756]
  ACTB (117999316): actin, cytoplasmic 1 [K05692]
  RAC1 (117999338): ras-related C3 botulinum toxin substrate 1 isoform X1 [K04392]
  CLDN15 (117999444): claudin-15 isoform X1 [K06087]
  CLDN4 (117999496): LOW QUALITY PROTEIN: claudin-4 [K06087]
  NCF1 (117999511): neutrophil cytosol factor 1 [K08011]
  ITGAM (117999558): integrin alpha-M isoform X1 [K06461]
  ITGAL (117999594): integrin alpha-L isoform X1 [K05718]
  MYL11 (117999604): myosin regulatory light chain 2, skeletal muscle isoform [K12758]
  CLDN5 (117999774): LOW QUALITY PROTEIN: claudin-5 [K06087]
  CLDN18 (117999894): claudin-18 isoform X1 [K06087]
  CLDN7 (117999997): claudin-7 [K06087]
  CLDN11 (118000265): claudin-11 [K06087]
  CLDN16 (118000780): LOW QUALITY PROTEIN: claudin-16 [K06087]
  MAPK13 (118001095): mitogen-activated protein kinase 13 [K04441; EC 2.7.11.24]
  MAPK14 (118001265): mitogen-activated protein kinase 14 isoform X1 [K04441; EC 2.7.11.24]
  118001767: afadin [K05702]
  118001783: claudin-20 [K06087]
  118001842: ezrin isoform X1 [K08007]
  118001899: afadin [K05702]
  118001965: ezrin-like isoform X1 [K08007]
  118002002: claudin-20 [K06087]
  CTNNB1 (118002288): catenin beta-1 [K02105]
  ACTN1 (118002543): alpha-actinin-1 isoform X1 [K05699]
  118002902: rho GTPase-activating protein 5 isoform X1 [K13709]
  118002910: rho GTPase-activating protein 5 isoform X1 [K13709]
  118004378: myosin regulatory light polypeptide 9 isoform X1 [K12757]
  118004379: myosin regulatory light chain 12B [K12757]
  PIK3CB (118004424): phosphatidylinositol 4,5-bisphosphate 3-kinase catalytic subunit beta isoform [K00922; EC 2.7.1.153]
  ROCK1 (118004574): rho-associated protein kinase 1 isoform X1 [K04514; EC 2.7.11.39]
  118004774: cell division control protein 42 homolog [K04393]
  VAV1 (118004859): proto-oncogene vav isoform X1 [K05730]
  ICAM1 (118005126): intercellular adhesion molecule 1 [K06490]
  RHOA (118005670): transforming protein RhoA [K04513]
  GNAI2 (118005775): guanine nucleotide-binding protein G(i) subunit alpha-2 [K04630]
  PIK3R2 (118006042): phosphatidylinositol 3-kinase regulatory subunit beta [K02649]
  PIK3CA (118006556): phosphatidylinositol 4,5-bisphosphate 3-kinase catalytic subunit alpha isoform [K00922; EC 2.7.1.153]
  CLDN1 (118006942): claudin-1 [K06087]
  ROCK2 (118007595): rho-associated protein kinase 2 isoform X1 [K17388; EC 2.7.11.39]
  CTNNA2 (118007926): catenin alpha-2 isoform X1 [K05691]
  RAP1B (118008596): ras-related protein Rap-1b [K07836]
  RAPGEF3 (118008918): rap guanine nucleotide exchange factor 3 isoform X1 [K08014]
  CYBB (118009146): cytochrome b-245 heavy chain [K21421; EC 1.-.-.-]
  CLDN10 (118009293): claudin-10 isoform X1 [K06087]
  CLDN23 (118009853): claudin-23 [K06087]
  118010439: Ras-related protein Rap-1A [K04353]
  TXK (118010550): tyrosine-protein kinase TXK isoform X1 [K08016; EC 2.7.10.2]
  RHOH (118010591): rho-related GTP-binding protein RhoH [K07873]
  MYL5 (118010819): myosin light chain 5 isoform X1 [K12753]
  CLDN2 (118011285): claudin-2 [K06087]
  118011345: cell division control protein 42 homolog [K04393]
  MYL9 (118011444): myosin regulatory light polypeptide 9 [K12755]
  PLCG1 (118011488): 1-phosphatidylinositol 4,5-bisphosphate phosphodiesterase gamma-1 isoform X1 [K01116; EC 3.1.4.11]
  MMP9 (118011551): matrix metalloproteinase-9 [K01403; EC 3.4.24.35]
  ITGA4 (118012261): integrin alpha-4 [K06483]
  RAPGEF4 (118012324): rap guanine nucleotide exchange factor 4 isoform X1 [K04351]
  CXCR4 (118012497): C-X-C chemokine receptor type 4 [K04189]
  CLDN25 (118013065): putative claudin-25 [K06087]
  THY1 (118013320): thy-1 membrane glycoprotein [K06514]
  ESAM (118013357): endothelial cell-selective adhesion molecule isoform X1 [K06787]
  JAM3 (118013409): junctional adhesion molecule C isoform X1 [K06785]
  F11R (118013999): junctional adhesion molecule A isoform X1 [K06089]
  RASSF5 (118014126): ras association domain-containing protein 5 isoform X1 [K08015]
  NCF2 (118014374): neutrophil cytosol factor 2 isoform X1 [K08010]
  MSN (118014974): moesin [K05763]
  CD99L2 (118015163): CD99 antigen-like protein 2 isoform X1 [K06520]
  PTK2 (118015244): focal adhesion kinase 1 isoform X1 [K05725; EC 2.7.10.2]
  CTNND1 (118015872): catenin delta-1 isoform X1 [K05690]
  ITK (118015977): tyrosine-protein kinase ITK/TSK [K07363; EC 2.7.10.2]
  SIPA1 (118016058): signal-induced proliferation-associated protein 1 [K08013]
  CTNNA1 (118016689): catenin alpha-1 [K05691]
  PIK3R1 (118016863): phosphatidylinositol 3-kinase regulatory subunit alpha isoform X1 [K02649]
  OCLN (118016879): occludin [K06088]
  VAV2 (118017539): guanine nucleotide exchange factor VAV2 isoform X1 [K05730]
  118017833: catenin alpha-3-like [K05691]
  118018155: LOW QUALITY PROTEIN: ras-related C3 botulinum toxin substrate 1-like [K04392]
  MYL2 (118018471): myosin regulatory light chain 2, ventricular/cardiac muscle isoform isoform X1 [K10351]
  PTPN11 (118018488): tyrosine-protein phosphatase non-receptor type 11 isoform X1 [K07293; EC 3.1.3.48]
  PXN (118018538): paxillin isoform X1 [K05760]
  118018595: catenin alpha-3-like [K05691]
  JAM2 (118018782): junctional adhesion molecule B [K06735]
  CLDN17 (118018878): claudin-17 [K06087]
  CLDN8 (118018880): claudin-8 [K06087]
  CLDN14 (118018910): claudin-14 [K06087]
  RAP1A (118019003): ras-related protein Rap-1A [K04353]
  GNAI3 (118019030): guanine nucleotide-binding protein G(i) subunit alpha [K04630]
  VAV3 (118019063): guanine nucleotide exchange factor VAV3 [K05730]
  VCAM1 (118019081): vascular cell adhesion protein 1 isoform X1 [K06527]
  PIK3R3 (118019468): phosphatidylinositol 3-kinase regulatory subunit gamma [K02649]
  CDC42 (118019913): cell division control protein 42 homolog isoform X1 [K04393]
  PIK3CD (118020028): phosphatidylinositol 4,5-bisphosphate 3-kinase catalytic subunit delta isoform isoform X1 [K00922; EC 2.7.1.153]
  118020136: tyrosine-protein phosphatase non-receptor type 11-like isoform X1 [K07293; EC 3.1.3.48]
  CLDN19 (118020248): claudin-19 isoform X1 [K06087]
  GNAI1 (118020679): guanine nucleotide-binding protein G(i) subunit alpha-1 [K04630]
  CLDN12 (118020733): claudin-12 [K06087]
  VCL (118021799): vinculin isoform X1 [K05700]
  CLDN9 (118021934): claudin-9 [K06087]
  CLDN6 (118021935): claudin-6 [K06087]
  PTK2B (118022110): protein-tyrosine kinase 2-beta isoform X1 [K05871; EC 2.7.10.2]
  ACTN4 (118022694): alpha-actinin-4 isoform X1 [K05699]
  CXCL12 (118023063): stromal cell-derived factor 1 isoform X1 [K10031]
  118023475: cytochrome b-245 light chain isoform X1 [K08009]
  PLCG2 (118023528): 1-phosphatidylinositol 4,5-bisphosphate phosphodiesterase gamma-2 [K05859; EC 3.1.4.11]
  BCAR1 (118023562): breast cancer anti-estrogen resistance protein 1 isoform X1 [K05726]
  CDH5 (118023714): cadherin-5 [K06533]
  MMP2 (118023778): 72 kDa type IV collagenase [K01398; EC 3.4.24.24]
  ACTG1 (118024176): actin, cytoplasmic 2 [K05692]
  118024266: myosin regulatory light chain 12A-like [K12757]
  PRKCA (118024347): protein kinase C alpha type isoform X1 [K02677; EC 2.7.11.13]
  PECAM1 (118024368): platelet endothelial cell adhesion molecule isoform X1 [K06471]
  MYL7 (118024560): myosin regulatory light chain 2, atrial isoform [K12754]
  ITGB1 (118026614): integrin beta-1 isoform X1 [K05719]
  CLDN34 (118026646): claudin-34 [K06087]
  CD99 (118026675): CD99 antigen [K06520]
  ITGB2 (118026948): integrin beta-2 isoform X1 [K06464]

Compounds on the reference map, across all species:
Hydrogen peroxide; Calcium cation; 3',5'-Cyclic AMP; 1-Phosphatidyl-D-myo-inositol 4,5-bisphosphate

Related pathways:
  Cell adhesion molecules; Regulation of actin cytoskeleton
